Nitrate reduction (assimilation) in Proteus mirabilis HI4320

Class: Nitrogen metabolism. Proteins placed by automatic annotation (unreviewed entries).

Other members. Genes: nirB (PMI1479, B4EXR2)
